Pathway: Terpenoid backbone biosynthesis - Pseudarthrobacter sulfonivorans
KEGG pathway psul00900
Organism: Pseudarthrobacter sulfonivorans (Prokaryotes > Bacteria > Actinomycetota > Pseudarthrobacter)
Derived from the reference map by orthology, which does not show that the pathway is active here.
Class: Metabolism > Metabolism of terpenoids and polyketides

C5 isoprenoid biosynthesis, non-mevalonate pathway (module M00096, partly present)
Step 1: D-Glyceraldehyde 3-phosphate + Pyruvate <=> 1-Deoxy-D-xylulose 5-phosphate. Pyruvate + D-Glyceraldehyde 3-phosphate <=> 1-Deoxy-D-xylulose 5-phosphate + CO2 (R05636, EC 2.2.1.7). Catalysed by 1-deoxy-D-xylulose-5-phosphate synthase: AU252_02185.
Step 2: 1-Deoxy-D-xylulose 5-phosphate => 2-C-Methyl-D-erythritol 4-phosphate. 2-C-Methyl-D-erythritol 4-phosphate + NADP+ <=> 1-Deoxy-D-xylulose 5-phosphate + NADPH + H+ (R05688, EC 1.1.1.267). Catalysed by 1-deoxy-D-xylulose-5-phosphate reductoisomerase: AU252_03385.
Step 3: 2-C-Methyl-D-erythritol 4-phosphate => 4-(Cytidine 5'-diphospho)-2-C-methyl-D-erythritol. 2-C-Methyl-D-erythritol 4-phosphate + CTP <=> 4-(Cytidine 5'-diphospho)-2-C-methyl-D-erythritol + Diphosphate (R05633, EC 2.7.7.60). Catalysed by 2-C-methyl-D-erythritol 4-phosphate cytidylyltransferase: AU252_06570.
Step 4: 4-(Cytidine 5'-diphospho)-2-C-methyl-D-erythritol => 2-Phospho-4-(cytidine 5'-diphospho)-2-C-methyl-D-erythritol. 4-(Cytidine 5'-diphospho)-2-C-methyl-D-erythritol + ATP <=> 2-Phospho-4-(cytidine 5'-diphospho)-2-C-methyl-D-erythritol + ADP (R05634, EC 2.7.1.148). Catalysed by 4-diphosphocytidyl-2-C-methyl-D-erythritol kinase: AU252_04060.
Step 5: 2-Phospho-4-(cytidine 5'-diphospho)-2-C-methyl-D-erythritol => 2-C-Methyl-D-erythritol 2,4-cyclodiphosphate. 2-Phospho-4-(cytidine 5'-diphospho)-2-C-methyl-D-erythritol <=> 2-C-Methyl-D-erythritol 2,4-cyclodiphosphate + CMP (R05637, EC 4.6.1.12). Catalysed by 2-C-methyl-D-erythritol 2,4-cyclodiphosphate synthase: AU252_06565.
Step 6: 2-C-Methyl-D-erythritol 2,4-cyclodiphosphate => 1-Hydroxy-2-methyl-2-butenyl 4-diphosphate. 2-C-Methyl-D-erythritol 2,4-cyclodiphosphate + 2 Reduced ferredoxin <=> 1-Hydroxy-2-methyl-2-butenyl 4-diphosphate + H2O + 2 Oxidized ferredoxin (R08689, EC 1.17.7.1). Catalysed by (E)-4-hydroxy-3-methylbut-2-enyl-diphosphate synthase: AU252_03355. Alternatively: 1-Hydroxy-2-methyl-2-butenyl 4-diphosphate + H2O + Oxidized flavodoxin <=> 2-C-Methyl-D-erythritol 2,4-cyclodiphosphate + Reduced flavodoxin (R10859, EC 1.17.7.3). Catalysed by (E)-4-hydroxy-3-methylbut-2-enyl-diphosphate synthase: AU252_03355.
Step 7: 1-Hydroxy-2-methyl-2-butenyl 4-diphosphate => Isopentenyl diphosphate. 1-Hydroxy-2-methyl-2-butenyl 4-diphosphate + 2 Reduced ferredoxin + 2 H+ <=> Isopentenyl diphosphate + 2 Oxidized ferredoxin + H2O (R05884, EC 1.17.7.4). Catalysed by 4-hydroxy-3-methylbut-2-en-1-yl diphosphate reductase: AU252_17605.
Step 8: Isopentenyl diphosphate <=> Dimethylallyl diphosphate. Reaction R01123. No gene is listed for this step.

C10-C20 isoprenoid biosynthesis, bacteria (module M00364, partly present)
Step 1: Dimethylallyl diphosphate + Isopentenyl diphosphate => Geranyl diphosphate. Dimethylallyl diphosphate + Isopentenyl diphosphate <=> Diphosphate + Geranyl diphosphate (R01658, EC 2.5.1.1). Catalysed by geranylgeranyl diphosphate synthase, type I: AU252_02575; geranylgeranyl diphosphate synthase, type II: AU252_07270.
Step 2: Geranyl diphosphate + Isopentenyl diphosphate => trans,trans-Farnesyl diphosphate. Geranyl diphosphate + Isopentenyl diphosphate <=> Diphosphate + trans,trans-Farnesyl diphosphate (R02003, EC 2.5.1.10). Catalysed by geranylgeranyl diphosphate synthase, type I: AU252_02575; geranylgeranyl diphosphate synthase, type II: AU252_07270.
Step 3: trans,trans-Farnesyl diphosphate + Isopentenyl diphosphate => Geranylgeranyl diphosphate. trans,trans-Farnesyl diphosphate + Isopentenyl diphosphate <=> Diphosphate + Geranylgeranyl diphosphate (R02061, EC 2.5.1.29). Catalysed by geranylgeranyl diphosphate synthase, type I: AU252_02575; geranylgeranyl diphosphate synthase, type II: AU252_07270.

Further reactions
* Acetyl-CoA <=> Acetoacetyl-CoA. 2 Acetyl-CoA <=> CoA + Acetoacetyl-CoA (R00238, EC 2.3.1.9). Catalysed by acetyl-CoA C-acetyltransferase: AU252_00710, AU252_00785, AU252_01510, AU252_01610, AU252_11785, AU252_07735, AU252_16800, AU252_21740, AU252_21890.
* Geranyl diphosphate + Isopentenyl diphosphate => 2-cis,6-trans-Farnesyl diphosphate. Geranyl diphosphate + Isopentenyl diphosphate <=> 2-cis,6-trans-Farnesyl diphosphate + Diphosphate (R08528, EC 2.5.1.68). Catalysed by short-chain Z-isoprenyl diphosphate synthase: AU252_04260.
* 1-Hydroxy-2-methyl-2-butenyl 4-diphosphate => Dimethylallyl diphosphate. Dimethylallyl diphosphate + 2 Oxidized ferredoxin + H2O <=> 1-Hydroxy-2-methyl-2-butenyl 4-diphosphate + 2 Reduced ferredoxin + 2 H+ (R08210, EC 1.17.7.4). Catalysed by 4-hydroxy-3-methylbut-2-en-1-yl diphosphate reductase: AU252_17605.
* trans,trans-Farnesyl diphosphate => di-trans,poly-cis-Undecaprenyl diphosphate. trans,trans-Farnesyl diphosphate + 8 Isopentenyl diphosphate <=> di-trans,poly-cis-Undecaprenyl diphosphate + 8 Diphosphate (R06447, EC 2.5.1.31). Catalysed by undecaprenyl diphosphate synthase: AU252_21345.
